MapMan bin: RNA processing > RNA 3'-end processing > mRNA polyadenylation > Cleavage Factor I (CF-Im) complex > component CPFS6/CFIm68
Species: Acer truncatum
Database: MapMan bin assignment (PLAZA 5.0)
Identifier: 16.3.1.4.2
Parent bin: RNA processing > RNA 3'-end processing > mRNA polyadenylation > Cleavage Factor I (CF-Im) complex

Genes assigned to this bin (2):
- Atru.chr2.3685
- Atru.chr11.2190
